Nucleotide salvage pathway in Citrobacter amalonaticus YG8
Subsystem of AGORA2 Citrobacter amalonaticus YG8, a genome-scale metabolic model of Citrobacter amalonaticus YG8, version 2.01. It holds 4 reactions and 4 genes.

1. Adenine Phosphoribosyltransferase, EC 2.4.2.7, 2.4.2.8
   Adenine + 5-Phospho-alpha-D-ribose 1-diphosphate => AMP + Diphosphate  (cytosol)
   Genes: Citrobacter_amalonaticus_YG8__.RAST.CDS.3679

2. Guanine Phosphoribosyltransferase, EC 2.4.2.22, 2.4.2.7, 2.4.2.8
   Guanine + 5-Phospho-alpha-D-ribose 1-diphosphate => GMP + Diphosphate  (cytosol)
   Genes: Citrobacter_amalonaticus_YG8__.RAST.CDS.3302 or Citrobacter_amalonaticus_YG8__.RAST.CDS.2889

3. Hypoxanthine Phosphoribosyltransferase (Hypoxanthine), EC 2.4.2.8
   Hypoxanthine + 5-Phospho-alpha-D-ribose 1-diphosphate => IMP + Diphosphate  (cytosol)
   Genes: Citrobacter_amalonaticus_YG8__.RAST.CDS.3302

4. uracil phosphoribosyltransferase, EC 2.4.2.9
   5-Phospho-alpha-D-ribose 1-diphosphate + uracil => Diphosphate + UMP  (cytosol)
   Genes: unknown gene and Citrobacter_amalonaticus_YG8__.RAST.CDS.2989